Protein homeostasis > protein quality control > ER Quality Control (ERQC) machinery > BiP chaperone system > nucleotide exchange factor (Sil1)
Calamus simplicifolius, MapMan bin assignment (PLAZA 5.0)

Identifier: 19.1.1.2.6
Parent bin: Protein homeostasis > protein quality control > ER Quality Control (ERQC) machinery > BiP chaperone system

Genes assigned to this bin (1):
- CALSI_Maker00021605
